A KEGG organism pathway
Organism: Buceros rhinoceros silvestris (rhinoceros hornbill) (Eukaryotes > Animals > Birds > other Telluraves)
Genes are placed on KEGG's reference pathway by orthology. The organism may not use every step.

Interactions and regulation (reference wiring, genes placed by orthology)
INS activates IGF1R.
IGF1 activates IGF1R.
Progesterone is linked to AURKA (relation type not given).
AURKA activates CPEB4 group (CPEB4, CPEB2, CPEB1, 104494642 [CPEB]) by phosphorylation.
PLK1 activates CPEB4 group by phosphorylation.
MOS activates MAP2K1 by phosphorylation.
MAP2K1 activates MAPK1 by phosphorylation.
MAPK1 activates RPS6KA1 group (RPS6KA1, RPS6KA2, RPS6KA3, 104498369 [RPS6KA]) by phosphorylation.
RPS6KA1 group activates BUB1 by phosphorylation.
BUB1 activates MAD2L1/MAD2L2.
MAD2L1/MAD2L2 inhibits ANAPC1 group (ANAPC1, ANAPC2, CDC27, ANAPC4, ANAPC5, CDC16, ANAPC7, CDC23, ANAPC10, ANAPC13, ANAPC16) by phosphorylation.
CALML6/CALML4/104491644 [CALM] activates PPP3CC/PPP3CB/PPP3R1 and CAMK2D/CAMK2A/104501226 [CAMK2].
PPP3CC/PPP3CB/PPP3R1 activates the complex of ANAPC1 group + CDC20 by dephosphorylation.
The complex of ANAPC1 group + CDC20 inhibits PTTG1 and CCNB1 by ubiquitination.
CAMK2D/CAMK2A/104501226 [CAMK2] inhibits FBXO43 by phosphorylation.
FBXO43 inhibits CDC20.
The complex of CUL1/SKP1 + FBXW11/104488256 [FBXW1_11] inhibits FBXO5.
FBXO5 inhibits CDC20.
The complex of CUL1/SKP1 + FBXW11/104488256 [FBXW1_11] inhibits FBXO43.
CCNE1/CCNE2 inhibits ANAPC1 group by phosphorylation.
104496449 [PPP2C]/104497006 [PPP2C] activates FBXO43 by dephosphorylation.
PLK1 inhibits FBXO43 by phosphorylation.
The complex of CUL1/SKP1 + FBXW11/104488256 [FBXW1_11] inhibits FBXO43.
The complex of ANAPC1 group + CDC20 inhibits CCNB2 by ubiquitination.
The complex of CDK1 + CCNB2 activates SLK and CPEB4 group by phosphorylation.
SLK activates PLK1 by phosphorylation.
The complex of ANAPC1 group + CDC20 inhibits CCNB2 and PTTG1 by ubiquitination.
The complex of CCNB1 + CDK1 inhibits FBXO43 by phosphorylation.

Genes
INS (104488944): insulin [K04526]
IGF1 (104499498): insulin-like growth factor I [K05459]
IGF1R (104492992): insulin-like growth factor 1 receptor [K05087; EC 2.7.10.1]
ADCY3 (104500202): adenylate cyclase type 3 [K08043; EC 4.6.1.1]
ADCY5 (104493718): adenylate cyclase type 5 [K08045; EC 4.6.1.1]
ADCY9 (104495892): adenylate cyclase type 9 [K08049; EC 4.6.1.1]
104492966: cAMP-dependent protein kinase catalytic subunit beta isoform X1 [K04345; EC 2.7.11.11]
AURKA (104495184): aurora kinase A [K11481; EC 2.7.11.1]
CPEB4 (104489816): cytoplasmic polyadenylation element-binding protein 4 [K02602]
CPEB2 (104490930): cytoplasmic polyadenylation element-binding protein 2 [K02602]
104494642: cytoplasmic polyadenylation element-binding protein 3-like [K02602]
CPEB1 (104499638): LOW QUALITY PROTEIN: cytoplasmic polyadenylation element-binding protein 1 [K02602]
MOS (104487828): proto-oncogene serine/threonine-protein kinase mos [K04367; EC 2.7.11.1]
MAP2K1 (104490724): dual specificity mitogen-activated protein kinase kinase 1 [K04368; EC 2.7.12.2]
MAPK1 (104490261): mitogen-activated protein kinase 1 [K04371; EC 2.7.11.24]
RPS6KA1 (104493412): ribosomal protein S6 kinase alpha-1 [K04373; EC 2.7.11.1]
104498369: ribosomal protein S6 kinase alpha-6 [K04373; EC 2.7.11.1]
RPS6KA2 (104501865): ribosomal protein S6 kinase alpha-2 [K04373; EC 2.7.11.1]
RPS6KA3 (104502218): ribosomal protein S6 kinase alpha-3 [K04373; EC 2.7.11.1]
YWHAQ (104491761): 14-3-3 protein theta [K16197]
YWHAZ (104497577): 14-3-3 protein zeta/delta [K16197]
YWHAB (104498223): 14-3-3 protein beta/alpha [K16197]
YWHAE (104498839): 14-3-3 protein epsilon isoform X1 [K06630]
YWHAG (104493730): 14-3-3 protein gamma [K16198]
YWHAH (104500863): 14-3-3 protein eta [K16198]
SPDYA (104502358): speedy protein A [K08694]
CDK1 (104492527): cyclin-dependent kinase 1 [K02087; EC 2.7.11.22, 2.7.11.23]
MAPK13 (104489576): mitogen-activated protein kinase 13 [K04441; EC 2.7.11.24]
MAPK12 (104491252): mitogen-activated protein kinase 12 [K04441; EC 2.7.11.24]
104492731: mitogen-activated protein kinase 11-like [K04441; EC 2.7.11.24]
104500087: mitogen-activated protein kinase 14 [K04441; EC 2.7.11.24]
PPP1CB (104497773): serine/threonine-protein phosphatase PP1-beta catalytic subunit [K06269; EC 3.1.3.16]
PPP1CC (104500352): serine/threonine-protein phosphatase PP1-gamma catalytic subunit [K06269; EC 3.1.3.16]
SLK (104497209): STE20-like serine/threonine-protein kinase [K08836; EC 2.7.11.1]
PLK1 (104501985): serine/threonine-protein kinase PLK1 [K06631; EC 2.7.11.21]
CCNB2 (104488082): G2/mitotic-specific cyclin-B2 [K21770]
CUL1 (104495769): cullin-1 [K03347]
SKP1 (104502232): S-phase kinase-associated protein 1 [K03094]
104488256: F-box/WD repeat-containing protein 1A [K03362]
FBXW11 (104497728): F-box/WD repeat-containing protein 11 [K03362]
FBXO5 (104500321): F-box only protein 5 [K10292]
ANAPC1 (104490415): anaphase-promoting complex subunit 1 [K03348]
ANAPC2 (104493044): anaphase-promoting complex subunit 2 [K03349]
CDC27 (104496409): cell division cycle protein 27 homolog [K03350]
ANAPC4 (104488980): anaphase-promoting complex subunit 4 [K03351]
ANAPC5 (104490420): anaphase-promoting complex subunit 5 isoform X1 [K03352]
CDC16 (104501167): cell division cycle protein 16 homolog [K03353]
ANAPC7 (104489453): anaphase-promoting complex subunit 7 [K03354]
CDC23 (104491158): cell division cycle protein 23 homolog [K03355]
ANAPC10 (104501771): anaphase-promoting complex subunit 10 [K03357]
ANAPC13 (104488684): anaphase-promoting complex subunit 13 [K12456]
ANAPC16 (104495290): anaphase-promoting complex subunit 16 isoform X1 [K25229]
CDC20 (104501863): cell division cycle protein 20 homolog [K03363]
FBXO43 (104487822): F-box only protein 43 [K10318]
PTTG1 (104496831): securin [K06635]
SMC1B (104491576): structural maintenance of chromosomes protein 1B [K06636]
SMC3 (104494061): structural maintenance of chromosomes protein 3 [K06669]
CCNB1 (104496087): G2/mitotic-specific cyclin-B1 [K05868]
BUB1 (104491412): mitotic checkpoint serine/threonine-protein kinase BUB1 [K02178; EC 2.7.11.1]
MAD2L1 (104494931): mitotic spindle assembly checkpoint protein MAD2A [K02537]
MAD2L2 (104491531): mitotic spindle assembly checkpoint protein MAD2B [K13728]
CCNE1 (104495765): G1/S-specific cyclin-E1 [K06626]
CCNE2 (104496606): G1/S-specific cyclin-E2 [K06626]
PPP2R5D (104496801): serine/threonine-protein phosphatase 2A 56 kDa regulatory subunit delta isoform [K11584]
104497981: serine/threonine-protein phosphatase 2A 56 kDa regulatory subunit epsilon isoform [K11584]
PPP2R5A (104499252): serine/threonine-protein phosphatase 2A 56 kDa regulatory subunit alpha isoform [K11584]
PPP2R5C (104500514): serine/threonine-protein phosphatase 2A 56 kDa regulatory subunit gamma isoform isoform X1 [K11584]
104496449: serine/threonine-protein phosphatase 2A catalytic subunit alpha isoform-like [K04382; EC 3.1.3.16]
104497006: serine/threonine-protein phosphatase 2A catalytic subunit alpha isoform [K04382; EC 3.1.3.16]
104498908: 1-phosphatidylinositol 4,5-bisphosphate phosphodiesterase zeta-1-like [K05861; EC 3.1.4.11]
ITPR3 (104493057): inositol 1,4,5-trisphosphate receptor type 3 [K04960]
104491644: LOW QUALITY PROTEIN: calmodulin-A-like [K02183]
CALML6 (104493390): calmodulin-like protein 6 [K02183]
CALML4 (104498520): calmodulin-like protein 4 [K02183]
PPP3CC (104489392): serine/threonine-protein phosphatase 2B catalytic subunit gamma isoform [K04348; EC 3.1.3.16]
PPP3CB (104497501): serine/threonine-protein phosphatase 2B catalytic subunit beta isoform isoform X1 [K04348; EC 3.1.3.16]
PPP3R1 (104492949): calcineurin subunit B type 1 [K06268]
CAMK2D (104489325): calcium/calmodulin-dependent protein kinase type II subunit delta [K04515; EC 2.7.11.17]
104501226: calcium/calmodulin-dependent protein kinase type II subunit delta [K04515; EC 2.7.11.17]
CAMK2A (104501493): calcium/calmodulin-dependent protein kinase type II subunit alpha [K04515; EC 2.7.11.17]

Name of this pathway: Oocyte meiosis - Buceros rhinoceros silvestris (rhinoceros hornbill)
KEGG pathway brhi04114
Class: Cellular Processes > Cell growth and death

During meiosis, a single round of DNA replication is followed by two rounds of chromosome segregation, called meiosis I and meiosis II. At meiosis I, homologous chromosomes recombine and then segregate to opposite poles, while the sister chromatids segregate from each other at meoisis II. In vertebrates, immature oocytes are arrested at the PI (prophase of meiosis I). The resumption of meiosis is stimulated by progesterone, which carries the oocyte through two consecutive M-phases (MI and MII) to a second arrest at MII. The key activity driving meiotic progression is the MPF (maturation-promoting factor), a heterodimer of CDC2 (cell division cycle 2 kinase) and cyclin B. In PI-arrested oocytes, MPF is initially inactive and is activated by the dual-specificity CDC25C phosphatase as the result of new synthesis of Mos induced by progesterone. MPF activation mediates the transition from the PI arrest to MI. The subsequent decrease in MPF levels, required to exit from MI into interkinesis, is induced by a negative feedback loop, where CDC2 brings about the activation of the APC (anaphase-promoting complex), which mediates destruction of cyclin B. Re-activation of MPF for MII requires re-accumulation of high levels of cyclin B as well as the inactivation of the APC by newly synthesized Emi2 and other components of the CSF (cytostatic factor), such as cyclin E or high levels of Mos. CSF antagonizes the ubiquitin ligase activity of the APC, preventing cyclin B destruction and meiotic exit until fertilization occurs. Fertilization triggers a transient increase in cytosolic free Ca2+, which leads to CSF inactivation and cyclin B destruction through the APC. Then eggs are released from MII into the first embryonic cell cycle.
